# Phosphotransferase system (PTS) - Streptococcus ferus
KEGG pathway sfer02060
Organism: Streptococcus ferus (Prokaryotes > Bacteria > Bacilli > Streptococcus)
The steps and any description are KEGG's general ones. This genome's genes are matched to them by orthology.
Class: Environmental Information Processing > Membrane transport

The phosphoenolpyruvate (PEP)-dependent phosphotransferase system (PTS) is a major mechanism used by bacteria for uptake of carbohydrates, particularly hexoses, hexitols, and disaccharides, where the source of energy is from PEP. The PTS consists of two general components, enzyme I (EI) and histidine phosphocarrier protein (HPr), and of membrane-bound sugar specific permeases (enzymes II). Each enzyme II (EII) complex consists of one or two hydrophobic integral membrane domains (domains C and D) and two hydrophilic domains (domains A and B). EII complexes may exist as distinct proteins or as a single multidomain protein. The PTS catalyzes the uptake of carbohydrates and their conversion into their respective phosphoesters during transport. There are four successive phosphoryl transfers in the PTS. Initial autophosphorylation of EI, using PEP as a substrate, is followed by transfer of the phosphoryl group from EI to HPr. EIIA catalyzes the self-phosphoryl transfer from HPr after which the phosphoryl group is transferred to histidine or cysteine residues of EIIB. The sugar is transported through the membrane-bound EIIC and is phosphorylated by the appropriate sugar-specific EIIB.

## Interactions and regulation (reference wiring, genes placed by orthology)
ptsI activates ptsH by phosphorylation.
ptsH activates scrA, bglF, treB, the complex of lacE + lacF, the complex of celD/gmuC + celB_1/celB_2 + ptcA, mtlF/mtlA, the complex of manN + manY_1/manY_2 + manX_2, manX_1, the complex of srlE + NCTC12278_01743 [srlB] + srlA and the complex of ulaA/sgaT + ulaC_2 + ulaB/NCTC12278_01613 [ulaB] by phosphorylation.
The complex of manN + manY_1/manY_2 + manX_2 is linked to D-Mannose 6-phosphate (relation type not given).
bglF is linked to Arbutin 6-phosphate/Salicin 6-phosphate (relation type not given).
scrA is linked to Sucrose 6-phosphate (relation type not given).
manX_1 is linked to D-Galactosamine 6-phosphate (relation type not given).
manX_1 is linked to N-Acetyl-D-galactosamine 6-phosphate (relation type not given).
treB is linked to alpha,alpha'-Trehalose 6-phosphate (relation type not given).
The complex of srlE + NCTC12278_01743 [srlB] + srlA is linked to Sorbitol 6-phosphate (relation type not given).
mtlF/mtlA is linked to D-Mannitol 1-phosphate (relation type not given).
The complex of lacE + lacF is linked to Lactose 6'-phosphate (relation type not given).
The complex of ulaA/sgaT + ulaC_2 + ulaB/NCTC12278_01613 [ulaB] is linked to L-Ascorbate 6-phosphate (relation type not given).
The complex of celD/gmuC + celB_1/celB_2 + ptcA is linked to N,N'-Diacetylchitobiose 6'-phosphate/6-Phospho-beta-D-glucosyl-(1,4)-D-glucose (relation type not given).
ptsH activates fruA_2 by phosphorylation.
D-Mannose is linked to the complex of manN + manY_1/manY_2 + manX_2 (relation type not given).
lacC_2 is linked to beta-D-Fructose 1,6-bisphosphate (relation type not given).
Sucrose is linked to scrA (relation type not given).
Arbutin/Salicin is linked to bglF (relation type not given).
N-Acetyl-D-galactosamine is linked to manX_1 (relation type not given).
D-Galactosamine is linked to manX_1 (relation type not given).
alpha,alpha-Trehalose is linked to treB (relation type not given).
D-Sorbitol is linked to the complex of srlE + NCTC12278_01743 [srlB] + srlA (relation type not given).
Lactose is linked to the complex of lacE + lacF (relation type not given).
Mannitol is linked to mtlF/mtlA (relation type not given).
Ascorbate is linked to the complex of ulaA/sgaT + ulaC_2 + ulaB/NCTC12278_01613 [ulaB] (relation type not given).
Cellobiose/Chitobiose is linked to the complex of celD/gmuC + celB_1/celB_2 + ptcA (relation type not given).

## Genes
ptsI (NCTC12278_00595): phosphoenolpyruvate-protein phosphotransferase [K08483; EC 2.7.3.9]
ptsH (NCTC12278_00594): Phosphotransferase system, phosphocarrier protein HPr [K02784]
ptsG (NCTC12278_01814): PTS system, glucose-specific IIABC component [K20108; EC 2.7.1.208]
scrA (NCTC12278_01624): PTS system sucrose-specific transporter subunit IIABC [K02810; EC 2.7.1.211]
bglF (NCTC12278_01018): PTS system beta-glucoside-specific transporter subunit IIABC [K02757; EC 2.7.1.-]
treB (NCTC12278_01803): PTS system transporter subunit IIABC [K02819; EC 2.7.1.201]
mtlF (NCTC12278_00852): PTS system mannitol-specific transporter subunit IIA [K02798; EC 2.7.1.197]
mtlA (NCTC12278_00850): mannitol-specific phosphotransferase system (PTS), IIBC component [K02800; EC 2.7.1.197]
lacF (NCTC12278_00093): phosphotransferase system cellobiose-specific component IIA [K02786; EC 2.7.1.207]
lacE (NCTC12278_00094): phosphotransferase system cellobiose-specific component IIC [K02788; EC 2.7.1.207]
ptcA (NCTC12278_01391): putative PTS system cellobiose-specific IIA component [K02759; EC 2.7.1.196, 2.7.1.205]
celB_1 (NCTC12278_01393): PTS system cellobiose transporter subunit IIB [K02760; EC 2.7.1.196, 2.7.1.205]
celB_2 (NCTC12278_01402): PTS system cellobiose transporter subunit IIB [K02760; EC 2.7.1.196, 2.7.1.205]
celD (NCTC12278_01389): cellobiose phosphotransferase system IIC component [K02761]
gmuC (NCTC12278_01829): PTS system cellobiose-specific transporter subunit IIC [K02761]
manX_2 (NCTC12278_00382): PTS system mannost-specific transporter subunits IIAB [K02794; EC 2.7.1.191]
manY_1 (NCTC12278_00330): PTS system mannose-specific transporter subunit IIC [K02795]
manY_2 (NCTC12278_00381): PTS system, mannose-specific IIC component [K02795]
manN (NCTC12278_00380): mannose-specific phosphotransferase system (PTS), IID component [K02796]
manX_1 (NCTC12278_00328): PTS system sugar-specific transporter subunit IIA [K02744; EC 2.7.1.-]
NCTC12278_01743: PTS system sorbitol-specific transporter subunit IIA [K02781; EC 2.7.1.198]
srlE (NCTC12278_01744): PTS system glucitol/sorbitol-specific transporter subunit IIBC [K02782; EC 2.7.1.198]
srlA (NCTC12278_01745): PTS system glucitol/sorbitol-specific transporter subunit IIC2 [K02783]
ulaC_2 (NCTC12278_01780): PTS system ascorbate-specific transporter subunit IIA [K02821; EC 2.7.1.194]
NCTC12278_01613: PTS system ascorbate-specific transporter subunits IICB [K02822; EC 2.7.1.194]
ulaB (NCTC12278_01781): PTS system, 3-keto-L-gulonate specific IIB component [K02822; EC 2.7.1.194]
ulaA (NCTC12278_01612): PTS system ascorbate-specific transporter subunit IIC [K03475]
sgaT (NCTC12278_01782): PTS system ascorbate-specific transporter subunit IIC [K03475]
fruA_2 (NCTC12278_01084): PTS system protein fructose-specific EIIABC component [K02770; EC 2.7.1.202]
lacC_2 (NCTC12278_01085): fructose-1-phosphate kinase [K00882; EC 2.7.1.56]
